L-phenylalanine biosynthesis in Aegilops tauschii subsp. strangulata

Class: Amino-acid biosynthesis. Proteins placed by automatic annotation (unreviewed entries).

Sub-pathway: L-phenylalanine from L-arogenate
Step 1 of 1: arogenate dehydratase (EC 4.2.1.91). Genes: AET2Gv20662700 (A0A453BX74), AET2Gv20662600 (A0A453BX99), LOC109757942 (A0A453IBQ5), LOC109740994 (A0A453LPJ3)
  L-arogenate + H(+) = L-phenylalanine + CO2 + H2O [RHEA:12536]

Sub-pathway: phenylpyruvate from prephenate
Step 1 of 1: prephenate dehydratase (EC 4.2.1.51); arogenate dehydratase (EC 4.2.1.91). Genes: AET2Gv20152300 (A0A453AIX2), LOC109757942 (A0A453IBQ9)
  prephenate + H(+) = 3-phenylpyruvate + CO2 + H2O [RHEA:21648]
  L-arogenate + H(+) = L-phenylalanine + CO2 + H2O [RHEA:12536]

Not placed at a step:
Other members. Genes: LOC109757942 (A0A453IBS0)
